Ligases: forming carbon-oxygen bonds (EC 6.1) in the metabolic network seed_Seed99287_12_796 of Salmonella typhimurium (strain LT2 / SGSC1412 / ATCC 700720)

- L-glutamate:tRNA(Glu) ligase (AMP-forming) (rxn06937): ATP + L-glutamate + a tRNAglu => diphosphate + AMP + L-Glutamyl-tRNA-Glu [cytoplasm]. Genes: peg.2555. EC 6.1.1.17, 6.1.1.24
